# Nutrient uptake > other micronutrient homeostasis > selenium > selenium-binding protein *(SBP1)

Organism: Solanum tuberosum
Source: MapMan bin assignment (Mercator4 v7, UniTato)

Genes assigned to this bin (1):
- Soltu.DM.09G029700

Identifier: 25.5.7.1
Parent bin: Nutrient uptake > other micronutrient homeostasis > selenium
